RNA processing > RNA modification > uridylation
Galdieria sulphuraria, MapMan bin assignment (Mercator4 X4, Ensembl Plants 39)

Identifier: 16.7.6
Parent bin: RNA processing > RNA modification
Child terms with annotated genes: RNA processing > RNA modification > uridylation > URT1 uridylyltransferase (2)

RNA processing > RNA modification > uridylation > URT1 uridylyltransferase (2):
- Gasu_17040 (nucleotidyltransferase family protein)
- Gasu_06610 (nucleotidyltransferase)
